244292.6 (emmamglass/ProbioticsAndWomensHealth): Penicillin and cephalosporin biosynthesis
Organism: Mycobacterium nebraskense
4 reactions and 7 genes.
The model file names no subsystems; reactions are grouped by the subsystem or pathway that their identifiers have in BiGG, VMH, KEGG or MetaCyc, so a group may be only a fragment of its pathway.
Identifiers like sct:SCAT_5684 are KEGG genes, often of other species, which seem to stand in for this genome's matching genes.

reaction | equation | compartment | EC | gene rule | PMID
rxn19004_c: N-(5-Amino-5-Carboxypentanoyl)-L-Cysteinyl-D-Valine Synthase | L-Valine + L-2-Aminoadipate + H2O + 3 ATP + L-Cysteine => ACV + 3 PPi + 3 AMP + 6 H+ | cytosol | 6.3.2.26 | sct:SCAT_5684 or psuu:Psuf_059700 or aab:A4R43_03220 or amyy:YIM_39185 | -
rxn03327_c: rxn03327 | O2 + ACV => Isopenicillin N + 2 H2O | cytosol | 1.21.3.1 | aab:A4R43_03225 | -
rxn05110_c: cephalosporin C:oxygen oxidoreductase (deaminating) | Cephalosporin C + H2O + O2 => 7-(5-Carboxyl-5-oxopentanyl)aminocephalosporinate + NH3 + H2O2 | cytosol | 1.4.3.3 | mfj:MFLOJ_05330 | -
rxn02196_c: Cephalosporin-C acetylhdrolase | Cephalosporin C + H2O <=> Deacetylcephalosporin C + Acetate + H+ | cytosol | 3.1.1.41 | micb:MicB006_2452 | -

Genes: sct:SCAT_5684, psuu:Psuf_059700, aab:A4R43_03220, amyy:YIM_39185, mfj:MFLOJ_05330, aab:A4R43_03225, micb:MicB006_2452